A KEGG organism pathway
Organism: Moraxella nasicaprae (Prokaryotes > Bacteria > other Gammaproteobacteria > Moraxella)
Derived from the reference map by orthology, which does not show that the pathway is active here.

[Reactions]
- O-1-Alk-1-enyl-2-acyl-sn-glycero-3-phosphoethanolamine => 1-(1-Alkenyl)-sn-glycero-3-phosphoethanolamine. O-1-Alk-1-enyl-2-acyl-sn-glycero-3-phosphoethanolamine + H2O <=> 1-(1-Alkenyl)-sn-glycero-3-phosphoethanolamine + Carboxylate (R07379, EC 3.1.1.4). Catalysed by phospholipase A1/A2: LU297_02835.
- 1-Radyl-2-acyl-sn-glycero-3-phosphocholine => 1-Organyl-2-lyso-sn-glycero-3-phosphocholine. 1-Radyl-2-acyl-sn-glycero-3-phosphocholine + H2O <=> 1-Organyl-2-lyso-sn-glycero-3-phosphocholine + Carboxylate (R07387, EC 3.1.1.4). Catalysed by phospholipase A1/A2: LU297_02835.

The pathway described above: Ether lipid metabolism - Moraxella nasicaprae
KEGG pathway mnc00565
Class: Metabolism > Lipid metabolism
